# Riboflavin metabolism - Cruoricaptor ignavus
KEGG pathway civ00740
Organism: Cruoricaptor ignavus (Prokaryotes > Bacteria > Bacteroidota > Cruoricaptor)
Genes are placed on KEGG's reference pathway by orthology. The organism may not use every step.
Only part of this genome's gene assignments is listed here.
Class: Metabolism > Metabolism of cofactors and vitamins

## Riboflavin biosynthesis, plants and bacteria, GTP => riboflavin/FMN/FAD (module M00125, partly present)
1) GTP => 2,5-Diamino-6-(5-phospho-D-ribosylamino)pyrimidin-4(3H)-one. GTP + 4 H2O <=> Formate + 2,5-Diamino-6-(5-phospho-D-ribosylamino)pyrimidin-4(3H)-one + 2 Orthophosphate (R00425, EC 3.5.4.25). Catalysed by GTP cyclohydrolase II: ribA (IMZ16_03490); 3,4-dihydroxy 2-butanone 4-phosphate synthase / GTP cyclohydrolase II: ribB (IMZ16_04530).
2) 2,5-Diamino-6-(5-phospho-D-ribosylamino)pyrimidin-4(3H)-one => 5-Amino-6-(5'-phosphoribosylamino)uracil. 2,5-Diamino-6-(5-phospho-D-ribosylamino)pyrimidin-4(3H)-one + H2O <=> 5-Amino-6-(5'-phosphoribosylamino)uracil + Ammonia (R03459, EC 3.5.4.26). Catalysed by diaminohydroxyphosphoribosylaminopyrimidine deaminase / 5-amino-6-(5-phosphoribosylamino)uracil reductase: ribD (IMZ16_08730).
3) 5-Amino-6-(5'-phosphoribosylamino)uracil => 5-Amino-6-(5'-phospho-D-ribitylamino)uracil. 5-Amino-6-(5'-phospho-D-ribitylamino)uracil + NADP+ <=> 5-Amino-6-(5'-phosphoribosylamino)uracil + NADPH + H+ (R03458, EC 1.1.1.193). Catalysed by diaminohydroxyphosphoribosylaminopyrimidine deaminase / 5-amino-6-(5-phosphoribosylamino)uracil reductase: ribD.
4) 5-Amino-6-(5'-phospho-D-ribitylamino)uracil => 5-Amino-6-(1-D-ribitylamino)uracil. Reaction R07280.
5) New starting compound: D-Ribulose 5-phosphate => L-3,4-Dihydroxybutan-2-one 4-phosphate. D-Ribulose 5-phosphate <=> L-3,4-Dihydroxybutan-2-one 4-phosphate + Formate (R07281, EC 4.1.99.12). Catalysed by 3,4-dihydroxy 2-butanone 4-phosphate synthase / GTP cyclohydrolase II: ribB.
6) 5-Amino-6-(1-D-ribitylamino)uracil + L-3,4-Dihydroxybutan-2-one 4-phosphate => 6,7-Dimethyl-8-(D-ribityl)lumazine. 5-Amino-6-(1-D-ribitylamino)uracil + L-3,4-Dihydroxybutan-2-one 4-phosphate <=> 6,7-Dimethyl-8-(D-ribityl)lumazine + 2 H2O + Orthophosphate (R04457, EC 2.5.1.78). Catalysed by 6,7-dimethyl-8-ribityllumazine synthase: IMZ16_06820.
7) 6,7-Dimethyl-8-(D-ribityl)lumazine => Riboflavin. 2 6,7-Dimethyl-8-(D-ribityl)lumazine <=> Riboflavin + 5-Amino-6-(1-D-ribitylamino)uracil (R00066, EC 2.5.1.9). Catalysed by riboflavin synthase: IMZ16_08150.
8) Riboflavin => FMN. ATP + Riboflavin <=> ADP + FMN (R00549, EC 2.7.1.26). Catalysed by riboflavin kinase / FMN adenylyltransferase: IMZ16_10115.
9) FMN => FAD. ATP + FMN <=> Diphosphate + FAD (R00161, EC 2.7.7.2). Catalysed by riboflavin kinase / FMN adenylyltransferase: IMZ16_10115.
